AMP biosynthesis via salvage pathway in Streptomyces gilvosporeus

Class: Purine metabolism. Proteins placed by automatic annotation (unreviewed entries).

Sub-pathway: AMP from ADP
Step 1 of 1: adenylate kinase (EC 2.7.4.3). Genes: adk (B1H19_18455, A0A1V0TSP0)
  AMP + ATP = 2 ADP [RHEA:12973]

Sub-pathway: AMP from adenine
Step 1 of 1: adenine phosphoribosyltransferase (EC 2.4.2.7). Genes: apt (B1H19_09530, A0A1V0TNB5)
  AMP + diphosphate = 5-phospho-alpha-D-ribose 1-diphosphate + adenine [RHEA:16609]
